CDP-diacylglycerol biosynthesis in Micromonospora auratinigra

Class: Phospholipid metabolism. Proteins placed by automatic annotation (unreviewed entries).

Sub-pathway: CDP-diacylglycerol from sn-glycerol 3-phosphate
Step 3 of 3: phosphatidate cytidylyltransferase (EC 2.7.7.41). Genes: GA0070611_6020 (A0A1A9A9T5)
  a 1,2-diacyl-sn-glycero-3-phosphate + CTP + H(+) = a CDP-1,2-diacyl-sn-glycerol + diphosphate [RHEA:16229]
